Organism: Caldicellulosiruptor owensensis OL. Proteins placed by automatic annotation (unreviewed entries).

Member: phenylacetate--CoA ligase (EC 6.2.1.30). Genes: Calow_1283 (E4Q223), Calow_1286 (E4Q226), Calow_0795 (E4Q5Z1)
  2-phenylacetate + ATP + CoA = phenylacetyl-CoA + AMP + diphosphate [RHEA:20956]

Pathway: phenylacetate degradation (aromatic compound metabolism) in Caldicellulosiruptor owensensis OL.
